Cornified envelope formation - Flammeovirga kamogawensis
KEGG pathway fka04382
Organism: Flammeovirga kamogawensis (Prokaryotes > Bacteria > Bacteroidota > Flammeovirga)
Projected from a reference pathway through KEGG orthologs, so not all of it need apply to this organism.
Class: Organismal Systems > Development and regeneration

Genes
- KM029_21155: hypothetical protein [K01201; EC 3.2.1.45]
- KM029_23585: glucosylceramidase [K01201; EC 3.2.1.45]
- KM029_15975: C1 family peptidase [K01372; EC 3.4.22.40]
- hutH (KM029_01535): histidine ammonia-lyase [K01745; EC 4.3.1.3]
